Organism: Helicobacter mustelae 12198. Proteins placed by automatic annotation (unreviewed entries).

Sub-pathway: L-serine from 3-phospho-D-glycerate
Step 1 of 3: phosphoglycerate dehydrogenase (EC 1.1.1.95). Genes: HMU01550 (D3UFZ6)
  (2R)-3-phosphoglycerate + NAD(+) = 3-phosphooxypyruvate + NADH + H(+) [RHEA:12641]
Step 3 of 3: phosphoserine phosphatase (EC 3.1.3.3). Genes: serB (HMU01540, D3UFZ5)
  O-phospho-L-serine + H2O = L-serine + phosphate [RHEA:21208]
  O-phospho-D-serine + H2O = D-serine + phosphate [RHEA:24873]

Pathway: L-serine biosynthesis (amino-acid biosynthesis) in Helicobacter mustelae 12198.
